Organism: Actinoalloteichus hoggarensis DSM 45943, genome GCF_002234535.1 (Actinomycetota); 8 of 10 orthologous groups of one pathway present.

- ThrA, Homoserine dehydrogenase (COG0460; EC 1.1.1.3): AHOG_RS06725 (WP_281258079.1, 435 aa)
  (1) L-homoserine + NAD(+) = L-aspartate 4-semialdehyde + NADH + H(+). (2) L-homoserine + NADP(+) = L-aspartate 4-semialdehyde + NADPH + H(+)
- MetC, Cystathionine gamma-synthase (COG0626; EC 2.5.1.48): AHOG_RS03690 (WP_093940101.1, 385 aa), AHOG_RS23825 (WP_093944757.1, 386 aa)
  O-succinyl-L-homoserine + L-cysteine = L,L-cystathionine + succinate + H(+)
- MET2, Homoserine O-acetyltransferase (COG2021; EC 2.3.1.31): AHOG_RS21185 (WP_245856363.1, 381 aa)
  L-homoserine + acetyl-CoA = O-acetyl-L-homoserine + CoA
- MET17, O-acetylhomoserine sulfhydrylase (COG2873; EC 2.5.1.49): AHOG_RS21190 (WP_093942906.1, 448 aa)
  O-acetyl-L-homoserine + methanethiol = L-methionine + acetate + H(+)
- MetE, Methionine synthase II (cobalamin-independent) (COG0620; EC 2.1.1.14): AHOG_RS10660 (WP_093941226.1, 766 aa)
  5-methyltetrahydropteroyltri-L-glutamate + L-homocysteine = tetrahydropteroyltri-L-glutamate + L-methionine
- MetH1, Methionine synthase I (cobalamin-dependent), methyltransferase domain (COG0646; EC 2.1.1.13): AHOG_RS13380 (WP_093941651.1, 1187 aa)
  (6S)-5-methyl-5,6,7,8-tetrahydrofolate + L-homocysteine = (6S)-5,6,7,8-tetrahydrofolate + L-methionine
- MetH2, Methionine synthase I, cobalamin-binding domain (COG1410; EC 2.1.1.13): AHOG_RS13380 (WP_093941651.1, 1187 aa)
  (6S)-5-methyl-5,6,7,8-tetrahydrofolate + L-homocysteine = (6S)-5,6,7,8-tetrahydrofolate + L-methionine
- MetK, S-adenosylmethionine synthetase (COG0192; EC 2.5.1.6): AHOG_RS11590 (WP_169725845.1, 400 aa)
  L-methionine + ATP + H2O = S-adenosyl-L-methionine + phosphate + diphosphate
Not found in this genome: MetA (COG1897), MetK2 (COG1812)

Pathway or system: Methionine biosynthesis.
